Pathway: Aminoacyl-tRNA biosynthesis - Kwoniella shivajii
KEGG pathway ksh00970
Organism: Kwoniella shivajii (Eukaryotes > Fungi > Basidiomycetes > Tremellomycetes)
Derived from the reference map by orthology, which does not show that the pathway is active here.
Class: Genetic Information Processing > Translation

[Reactions]
* L-Tyrosine => L-Tyrosyl-tRNA(Tyr). ATP + L-Tyrosine + tRNA(Tyr) <=> AMP + Diphosphate + L-Tyrosyl-tRNA(Tyr) (R02918, EC 6.1.1.1). Catalysed by tyrosyl-tRNA synthetase: IL334_001425 (87953556).
* L-Alanine => L-Alanyl-tRNA. ATP + L-Alanine + tRNA(Ala) <=> AMP + Diphosphate + L-Alanyl-tRNA (R03038, EC 6.1.1.7). Catalysed by alanyl-tRNA synthetase: IL334_000175 (87952306), IL334_006000 (87958130).
* L-Arginine => L-Arginyl-tRNA(Arg). ATP + L-Arginine + tRNA(Arg) <=> AMP + Diphosphate + L-Arginyl-tRNA(Arg) (R03646, EC 6.1.1.19). Catalysed by arginyl-tRNA synthetase: IL334_005643 (87957773).
* L-Asparagine => L-Asparaginyl-tRNA(Asn). ATP + L-Asparagine + tRNA(Asn) <=> AMP + Diphosphate + L-Asparaginyl-tRNA(Asn) (R03648, EC 6.1.1.22). Catalysed by asparaginyl-tRNA synthetase: IL334_004829 (87956960), IL334_006478 (87958608).
* L-Asparaginyl-tRNA(Asn) => L-Aspartyl-tRNA(Asn). L-Asparaginyl-tRNA(Asn) + L-Glutamate + Orthophosphate + ADP <=> L-Aspartyl-tRNA(Asn) + L-Glutamine + ATP + H2O (R04212, EC 6.3.5.6). Catalysed by aspartyl-tRNA(Asn)/glutamyl-tRNA(Gln) amidotransferase subunit A: IL334_002090 (87954221); aspartyl-tRNA(Asn)/glutamyl-tRNA(Gln) amidotransferase subunit B: IL334_005650 (87957780).
* L-Cysteine => L-Cysteinyl-tRNA(Cys). ATP + L-Cysteine + tRNA(Cys) <=> AMP + Diphosphate + L-Cysteinyl-tRNA(Cys) (R03650, EC 6.1.1.16). Catalysed by cysteinyl-tRNA synthetase: IL334_003924 (87956055).
* L-Glutamine => Glutaminyl-tRNA. ATP + L-Glutamine + tRNA(Gln) <=> AMP + Diphosphate + Glutaminyl-tRNA (R03652, EC 6.1.1.18). Catalysed by glutaminyl-tRNA synthetase: IL334_003143 (87955274).
* Glutaminyl-tRNA => L-Glutamyl-tRNA(Gln). Glutaminyl-tRNA + L-Glutamate + Orthophosphate + ADP <=> L-Glutamyl-tRNA(Gln) + L-Glutamine + ATP + H2O (R03905, EC 6.3.5.7). Catalysed by aspartyl-tRNA(Asn)/glutamyl-tRNA(Gln) amidotransferase subunit A: IL334_002090; aspartyl-tRNA(Asn)/glutamyl-tRNA(Gln) amidotransferase subunit B: IL334_005650.
* Glycine => Glycyl-tRNA(Gly). ATP + Glycine + tRNA(Gly) <=> AMP + Diphosphate + Glycyl-tRNA(Gly) (R03654, EC 6.1.1.14). Catalysed by glycyl-tRNA synthetase: IL334_006290 (87958420).
* L-Histidine => L-Histidyl-tRNA(His). ATP + L-Histidine + tRNA(His) <=> AMP + Diphosphate + L-Histidyl-tRNA(His) (R03655, EC 6.1.1.21). Catalysed by histidyl-tRNA synthetase: IL334_002665 (87954796).
* L-Isoleucine => L-Isoleucyl-tRNA(Ile). ATP + L-Isoleucine + tRNA(Ile) <=> AMP + Diphosphate + L-Isoleucyl-tRNA(Ile) (R03656, EC 6.1.1.5). Catalysed by isoleucyl-tRNA synthetase: IL334_003280 (87955411), IL334_004971 (87957102).
* L-Leucine => L-Leucyl-tRNA. ATP + L-Leucine + tRNA(Leu) <=> AMP + Diphosphate + L-Leucyl-tRNA (R03657, EC 6.1.1.4). Catalysed by leucyl-tRNA synthetase: IL334_001303 (87953434).
* L-Lysine => L-Lysyl-tRNA. ATP + L-Lysine + tRNA(Lys) <=> AMP + Diphosphate + L-Lysyl-tRNA (R03658, EC 6.1.1.6). Catalysed by lysyl-tRNA synthetase, class II: IL334_007327 (87959457).
* L-Methionine => L-Methionyl-tRNA. ATP + L-Methionine + tRNA(Met) <=> AMP + Diphosphate + L-Methionyl-tRNA (R03659, EC 6.1.1.10). Catalysed by methionyl-tRNA synthetase: IL334_003102 (87955233), IL334_004911 (87957042).
* L-Methionyl-tRNA + 10-Formyltetrahydrofolate <=> Tetrahydrofolate + N-Formylmethionyl-tRNA (R03940, EC 2.1.2.9). Catalysed by methionyl-tRNA formyltransferase: IL334_005327 (87957458).
* L-Phenylalanine => L-Phenylalanyl-tRNA(Phe). ATP + L-Phenylalanine + tRNA(Phe) <=> AMP + Diphosphate + L-Phenylalanyl-tRNA(Phe) (R03660, EC 6.1.1.20). Catalysed by phenylalanyl-tRNA synthetase alpha chain: IL334_001457 (87953588), IL334_002678 (87954809); phenylalanyl-tRNA synthetase beta chain: IL334_002851 (87954982).
* L-Proline => L-Prolyl-tRNA(Pro). ATP + L-Proline + tRNA(Pro) <=> AMP + Diphosphate + L-Prolyl-tRNA(Pro) (R03661, EC 6.1.1.15). Catalysed by prolyl-tRNA synthetase: IL334_004441 (87956572).
* L-Serine => L-Seryl-tRNA(Ser). ATP + L-Serine + tRNA(Ser) <=> AMP + Diphosphate + L-Seryl-tRNA(Ser) (R03662, EC 6.1.1.11). Catalysed by seryl-tRNA synthetase: IL334_002020 (87954151), IL334_003809 (87955940).
* L-Threonine => L-Threonyl-tRNA(Thr). ATP + L-Threonine + tRNA(Thr) <=> AMP + Diphosphate + L-Threonyl-tRNA(Thr) (R03663, EC 6.1.1.3). Catalysed by threonyl-tRNA synthetase: IL334_003847 (87955978).
* L-Tryptophan => L-Tryptophanyl-tRNA(Trp). ATP + L-Tryptophan + tRNA(Trp) <=> AMP + Diphosphate + L-Tryptophanyl-tRNA(Trp) (R03664, EC 6.1.1.2). Catalysed by tryptophanyl-tRNA synthetase: IL334_001747 (87953878).
* L-Valine => L-Valyl-tRNA(Val). ATP + L-Valine + tRNA(Val) <=> AMP + Diphosphate + L-Valyl-tRNA(Val) (R03665, EC 6.1.1.9). Catalysed by valyl-tRNA synthetase: IL334_004006 (87956137).
* L-Aspartate => L-Aspartyl-tRNA(Asp). tRNA(Asp) + L-Aspartate + ATP <=> L-Aspartyl-tRNA(Asp) + Diphosphate + AMP (R05577, EC 6.1.1.12). Catalysed by aspartyl-tRNA synthetase: IL334_000472 (87952603); aspartyl-tRNA synthetase: IL334_004623 (87956754); ergosteryl-3beta-O-L-aspartate synthase: IL334_005710 (87957840).
* L-Glutamate => L-Glutamyl-tRNA(Glu). tRNA(Glu) + L-Glutamate + ATP <=> L-Glutamyl-tRNA(Glu) + Diphosphate + AMP (R05578, EC 6.1.1.17). Catalysed by glutamyl-tRNA synthetase: IL334_000664 (87952795), IL334_006178 (87958308).
* L-Serine => L-Seryl-tRNA(Sec). ATP + L-Serine + tRNA(Sec) <=> AMP + Diphosphate + L-Seryl-tRNA(Sec) (R08218, EC 6.1.1.11). Catalysed by seryl-tRNA synthetase: IL334_002020, IL334_003809.

[Other genes on the map]
* IL334_000673 (87952804): (RefSeq) pseudogene [K14218]
* IL334_003856 (87955987): (RefSeq) pseudogene [K14218]
* IL334_007739 (87959869): (RefSeq) pseudogene [K14218]
* IL334_002095 (87954226): (RefSeq) pseudogene [K14220]
* IL334_004425 (87956556): (RefSeq) pseudogene [K14224]
* IL334_000797 (87952928): (RefSeq) tRNA-Gly [K14225]
* IL334_005865 (87957995): (RefSeq) pseudogene [K14225]
* IL334_000493 (87952624): (RefSeq) tRNA-His [K14226]
* IL334_003670 (87955801): (RefSeq) pseudogene [K14227]
* IL334_001014 (87953145): (RefSeq) pseudogene [K14228]
* IL334_000496 (87952627): (RefSeq) tRNA-Lys [K14229]
* IL334_001968 (87954099): (RefSeq) tRNA-Lys [K14229]
* IL334_002781 (87954912): (RefSeq) tRNA-OTHER [K14229]
* IL334_000187 (87952318): (RefSeq) pseudogene [K14230]
* IL334_005618 (87957749): (RefSeq) pseudogene [K14230]
* IL334_002705 (87954836): (RefSeq) pseudogene [K14232]
* IL334_000485 (87952616): (RefSeq) tRNA-Ser [K14233]
* IL334_003250 (87955381): (RefSeq) pseudogene [K14233]
* IL334_005662 (87957792): (RefSeq) pseudogene [K14233]
* IL334_006723 (87958853): (RefSeq) pseudogene [K14233]
* IL334_007030 (87959160): (RefSeq) pseudogene [K14234]
* IL334_004206 (87956337): (RefSeq) pseudogene [K14235]
* IL334_006394 (87958524): (RefSeq) pseudogene [K14236]
* IL334_001232 (87953363): (RefSeq) pseudogene [K14237]
* IL334_001832 (87953963): (RefSeq) pseudogene [K14237]
